Pathway: Phenylalanine metabolism - Geomonas paludis
KEGG pathway gpl00360
Organism: Geomonas paludis (Prokaryotes > Bacteria > Thermodesulfobacteriota > Geomonas)
Genes are placed on KEGG's reference pathway by orthology. The organism may not use every step.
Class: Metabolism > Amino acid metabolism

## Reactions
Phenylacetic acid => Phenylacetyl-CoA. ATP + Phenylacetic acid + CoA <=> AMP + Diphosphate + Phenylacetyl-CoA (R02539, EC 6.2.1.30). Catalysed by phenylacetate-CoA ligase: M1B72_10775, M1B72_10815, M1B72_21835.
(3S)-3-Hydroxyadipyl-CoA => 3-Oxoadipyl-CoA. (3S)-3-Hydroxyadipyl-CoA + NAD+ <=> 3-Oxoadipyl-CoA + NADH + H+ (R06941, EC 1.1.1.157). Catalysed by 3-hydroxybutyryl-CoA dehydrogenase: M1B72_06800.
Phenylacetyl-CoA => Phenylacetic acid. Phenylacetyl-CoA + H2O <=> Phenylacetic acid + CoA (R09840, EC 3.1.2.-). Catalysed by acyl-CoA thioesterase: M1B72_10435.
Phenylpyruvate <=> L-Phenylalanine. L-Phenylalanine + 2-Oxoglutarate <=> Phenylpyruvate + L-Glutamate (R00694, EC 2.6.1.1, 2.6.1.9). Catalysed by histidinol-phosphate aminotransferase: hisC (M1B72_20770); aspartate aminotransferase: M1B72_16620.
L-Phenylalanine => 2-Phenylacetamide. L-Phenylalanine + Oxygen <=> 2-Phenylacetamide + CO2 (R00698, EC 1.11.1.21). Catalysed by catalase-peroxidase: katG (M1B72_14500).
